A KEGG organism pathway
Organism: Candidatus Nitrosacidococcus tergens (Prokaryotes > Bacteria > other Gammaproteobacteria > Nitrosacidococcus)
Genes are placed on KEGG's reference pathway by orthology. The organism may not use every step.
Only part of this genome's gene assignments is listed here.

[Reactions]
  Enzyme N6-(dihydrolipoyl)lysine => Enzyme N6-(lipoyl)lysine. Enzyme N6-(dihydrolipoyl)lysine + NAD+ <=> Enzyme N6-(lipoyl)lysine + NADH + H+ (R07618, EC 1.8.1.4). Catalysed by dihydrolipoyl dehydrogenase: lpdA (NSCAC_0545).
  D-Lysine <=> 6-Amino-2-oxohexanoate. D-Lysine + 2-Oxo acid <=> 6-Amino-2-oxohexanoate + D-Amino acid (R02851, EC 2.6.1.21). Catalysed by D-alanine transaminase: dat (NSCAC_1485).

This pathway is Lysine degradation - Candidatus Nitrosacidococcus tergens.
KEGG pathway ntg00310
Class: Metabolism > Amino acid metabolism
